Fatty acid synthesis in Actinomyces timonensis DSM 23838
Subsystem of AGORA2 Actinomyces timonensis DSM 23838, a genome-scale metabolic model of Actinomyces timonensis DSM 23838, version 2.01. It holds 109 reactions and 11 genes.

- 2-methylpropionyl-ACP,isobutyryl-ACP + H+ + Malonyl-[acyl-carrier protein] => 4-methyl-3-oxo-pentanoyl-ACP + acyl carrier protein + CO2 in the cytosol. 2-methylpropionyl-ACPmalonyl-[acyl-carrier-protein] C-acyltransferase (decarboxylating) (EC 2.3.1.41), encoded by A1QA_RS0110040 and unknown gene.
- 4-methyl-3-oxo-pentanoyl-ACP + H+ + NADPH <=> 4-methyl-3-hydroxy-pentanoyl-ACP + NADP+ in the cytosol. 4-methyl-3-oxo-pentanoyl-ACPNADP+ oxidoreductase (EC 1.1.1.100), encoded by A1QA_RS0109325 or A1QA_RS0103975.
- 3-methylbutanoyl-ACP,isovaleryl-ACP + H+ + Malonyl-[acyl-carrier protein] => 5-methyl-3-oxo-hexanoyl-ACP + acyl carrier protein + CO2 in the cytosol. 3-methylbutanoyl-ACPmalonyl-[acyl-carrier-protein] C-acyltransferase (decarboxylating) (EC 2.3.1.41), encoded by unknown gene and A1QA_RS0110040.
- 5-methyl-3-oxo-hexanoyl-ACP + H+ + NADPH <=> 5-methyl-3-hydroxy-hexanoyl-ACP + NADP+ in the cytosol. 5-methyl-3-oxo-hexanoyl-ACPNADP+ oxidoreductase (EC 1.1.1.100), encoded by A1QA_RS0109325 or A1QA_RS0103975.
- 5-methyl-3-hydroxy-hexanoyl-ACP => 5-methyl-trans-hex-2-enoyl-ACP + H2O in the cytosol. 5-methyl-3-hydroxy-hexanoyl-ACP hydro-lyase (EC 4.2.1.59), no gene assigned.
- 5-methyl-trans-hex-2-enoyl-ACP + H+ + NADH => 5-methyl-hexanoyl-ACP + NAD+ in the cytosol. 5-methyl-trans-hex-2-enoyl-ACPNAD+ oxidoreductase (A-specific) (EC 1.3.1.9), encoded by A1QA_RS0108195.
- 5-methyl-hexanoyl-ACP + H+ + Malonyl-[acyl-carrier protein] => 7-methyl-3-oxo-octanoyl-ACP + acyl carrier protein + CO2 in the cytosol. 5-methyl-hexanoyl-ACPmalonyl-[acyl-carrier-protein] C-acyltransferase (decarboxylating) (EC 2.3.1.41), encoded by A1QA_RS0110040 and unknown gene.
- 7-methyl-3-oxo-octanoyl-ACP + H+ + NADPH <=> 7-methyl-3-hydroxy-octanoyl-ACP + NADP+ in the cytosol. 7-methyl-3-oxo-octanoyl-ACPNADP+ oxidoreductase (EC 1.1.1.100), encoded by A1QA_RS0103975 or A1QA_RS0109325.
- 7-methyl-3-hydroxy-octanoyl-ACP => 7-methyl-trans-oct-2-enoyl-ACP + H2O in the cytosol. 7-methyl-3-hydroxy-octanoyl-ACP hydro-lyase (EC 4.2.1.59), no gene assigned.
- 7-methyl-trans-oct-2-enoyl-ACP + H+ + NADH => 7-methyl-octanoyl-ACP + NAD+ in the cytosol. 7-methyl-trans-oct-2-enoyl-ACPNAD+ oxidoreductase (A-specific) (EC 1.3.1.9), encoded by A1QA_RS0108195.
- 7-methyl-octanoyl-ACP + H+ + Malonyl-[acyl-carrier protein] => 9-methyl-3-oxo-decanoyl-ACP + acyl carrier protein + CO2 in the cytosol. 7-methyl-octanoyl-ACPmalonyl-[acyl-carrier-protein] C-acyltransferase (decarboxylating) (EC 2.3.1.41), encoded by A1QA_RS0110040 and unknown gene.
- 9-methyl-3-oxo-decanoyl-ACP + H+ + NADPH <=> 9-methyl-3-hydroxy-decanoyl-ACP + NADP+ in the cytosol. 9-methyl-3-oxo-decanoyl-ACPNADP+ oxidoreductase (EC 1.1.1.100), encoded by A1QA_RS0103975 or A1QA_RS0109325.
- 9-methyl-3-hydroxy-decanoyl-ACP => 9-methyl-trans-dec-2-enoyl-ACP + H2O in the cytosol. 9-methyl-3-hydroxy-decanoyl-ACP hydro-lyase (EC 4.2.1.59), no gene assigned.
- 9-methyl-trans-dec-2-enoyl-ACP + H+ + NADH => 9-methyl-decanoyl-ACP + NAD+ in the cytosol. 9-methyl-trans-dec-2-enoyl-ACPNAD+ oxidoreductase (A-specific) (EC 1.3.1.9), encoded by A1QA_RS0108195.
- 9-methyl-decanoyl-ACP + H+ + Malonyl-[acyl-carrier protein] => 11-methyl-3-oxo-dodecanoyl-ACP + acyl carrier protein + CO2 in the cytosol. 9-methyl-decanoyl-ACPmalonyl-[acyl-carrier-protein] C-acyltransferase (decarboxylating) (EC 2.3.1.41), encoded by unknown gene and A1QA_RS0110040.
- 11-methyl-3-oxo-dodecanoyl-ACP + H+ + NADPH <=> 11-methyl-3-hydroxy-dodecanoyl-ACP + NADP+ in the cytosol. 11-methyl-3-oxo-dodecanoyl-ACPNADP+ oxidoreductase (EC 1.1.1.100), encoded by A1QA_RS0109325 or A1QA_RS0103975.
- 11-methyl-3-hydroxy-dodecanoyl-ACP => 11-methyl-trans-dodec-2-enoyl-ACP + H2O in the cytosol. 11-methyl-3-hydroxy-dodecanoyl-ACP hydro-lyase (EC 4.2.1.59), no gene assigned.
- 11-methyl-trans-dodec-2-enoyl-ACP + H+ + NADH => 11-methyl-dodecanoyl-ACP + NAD+ in the cytosol. 11-methyl-trans-dodec-2-enoyl-ACPNAD+ oxidoreductase (A-specific) (EC 1.3.1.9), encoded by A1QA_RS0108195.
- 11-methyl-dodecanoyl-ACP + H+ + Malonyl-[acyl-carrier protein] => 13-methyl-3-oxo-tetra-decanoyl-ACP + acyl carrier protein + CO2 in the cytosol. 11-methyl-dodecanoyl-ACPmalonyl-[acyl-carrier-protein] C-acyltransferase (decarboxylating) (EC 2.3.1.41), encoded by unknown gene and A1QA_RS0110040.
- 13-methyl-3-oxo-tetra-decanoyl-ACP + H+ + NADPH <=> 13-methyl-3-hydroxy-tetra-decanoyl-ACP + NADP+ in the cytosol. 13-methyl-3-oxo-tetra-decanoyl-ACPNADP+ oxidoreductase (EC 1.1.1.100), encoded by A1QA_RS0103975 or A1QA_RS0109325.
- 13-methyl-3-hydroxy-tetra-decanoyl-ACP => 13-methyl-trans-tetra-dec-2-enoyl-ACP + H2O in the cytosol. 13-methyl-3-hydroxy-tetra-decanoyl-ACP hydro-lyase (EC 4.2.1.59), no gene assigned.
- 13-methyl-trans-tetra-dec-2-enoyl-ACP + H+ + NADH => 13-methyl-tetra-decanoyl-ACP + NAD+ in the cytosol. 13-methyl-trans-tetra-dec-2-enoyl-ACPNAD+ oxidoreductase (A-specific) (EC 1.3.1.9), encoded by A1QA_RS0108195.
- 13-methyl-tetra-decanoyl-ACP + H+ + Malonyl-[acyl-carrier protein] => 15-methyl-3-oxo-hexa-decanoyl-ACP + acyl carrier protein + CO2 in the cytosol. 13-methyl-tetra-decanoyl-ACPmalonyl-[acyl-carrier-protein] C-acyltransferase (decarboxylating) (EC 2.3.1.41), encoded by unknown gene and A1QA_RS0110040.
- 15-methyl-3-oxo-hexa-decanoyl-ACP + H+ + NADPH <=> 15-methyl-3-hydroxy-hexa-decanoyl-ACP + NADP+ in the cytosol. 15-methyl-3-oxo-hexa-decanoyl-ACPNADP+ oxidoreductase (EC 1.1.1.100), encoded by A1QA_RS0103975 or A1QA_RS0109325.
- 15-methyl-3-hydroxy-hexa-decanoyl-ACP => 15-methyl-trans-hexa-dec-2-enoyl-ACP + H2O in the cytosol. 15-methyl-3-hydroxy-hexa-decanoyl-ACP hydro-lyase (EC 4.2.1.59), no gene assigned.
- 15-methyl-trans-hexa-dec-2-enoyl-ACP + H+ + NADH => 15-methyl-hexa-decanoyl-ACP + NAD+ in the cytosol. 15-methyl-trans-hexa-dec-2-enoyl-ACPNAD+ oxidoreductase (A-specific) (EC 1.3.1.9), encoded by A1QA_RS0108195.
- 2-methylbutanoyl-ACP,2-methylbutyryl-ACP + H+ + Malonyl-[acyl-carrier protein] => 4-methyl-3-oxo-hexanoyl-ACP + acyl carrier protein + CO2 in the cytosol. 4-methyl-3-oxo-hexanoyl-ACPmalonyl-[acyl-carrier-protein] C-acyltransferase (decarboxylating) (EC 2.3.1.41), encoded by A1QA_RS0110040 and unknown gene.
- 4-methyl-3-oxo-hexanoyl-ACP + H+ + NADPH <=> 4-methyl-3-hydroxy-hexanoyl-ACP + NADP+ in the cytosol. 4-methyl-3-oxo-hexanoyl-ACPNADP+ oxidoreductase (EC 1.1.1.100), encoded by A1QA_RS0109325 or A1QA_RS0103975.
- 4-methyl-3-hydroxy-hexanoyl-ACP => 4-methyl-trans-hex-2-enoyl-ACP + H2O in the cytosol. 4-methyl-3-hydroxy-hexanoyl-ACP hydro-lyase (EC 4.2.1.59), no gene assigned.
- 4-methyl-trans-hex-2-enoyl-ACP + H+ + NADH => 4-methyl-hexanoyl-ACP + NAD+ in the cytosol. 4-methyl-trans-hex-2-enoyl-ACPNAD+ oxidoreductase (A-specific) (EC 1.3.1.9), encoded by A1QA_RS0108195.
- 4-methyl-hexanoyl-ACP + H+ + Malonyl-[acyl-carrier protein] => 6-methyl-3-oxo-octanoyl-ACP + acyl carrier protein + CO2 in the cytosol. 4-methyl-hexanoyl-ACPmalonyl-[acyl-carrier-protein] C-acyltransferase (decarboxylating) (EC 2.3.1.41), encoded by unknown gene and A1QA_RS0110040.
- 6-methyl-3-oxo-octanoyl-ACP + H+ + NADPH <=> 6-methyl-3-hydroxy-octanoyl-ACP + NADP+ in the cytosol. 6-methyl-3-oxo-octanoyl-ACPNADP+ oxidoreductase (EC 1.1.1.100), encoded by A1QA_RS0109325 or A1QA_RS0103975.
- 6-methyl-3-hydroxy-octanoyl-ACP => 6-methyl-trans-oct-2-enoyl-ACP + H2O in the cytosol. 6-methyl-3-hydroxy-octanoyl-ACP hydro-lyase (EC 4.2.1.59), no gene assigned.
- 6-methyl-trans-oct-2-enoyl-ACP + H+ + NADH => 6-methyl-octanoyl-ACP + NAD+ in the cytosol. 6-methyl-trans-oct-2-enoyl-ACPNAD+ oxidoreductase (A-specific) (EC 1.3.1.9), encoded by A1QA_RS0108195.
- 6-methyl-octanoyl-ACP + H+ + Malonyl-[acyl-carrier protein] => 8-methyl-3-oxo-decanoyl-ACP + acyl carrier protein + CO2 in the cytosol. 6-methyl-octanoyl-ACPmalonyl-[acyl-carrier-protein] C-acyltransferase (decarboxylating) (EC 2.3.1.41), encoded by unknown gene and A1QA_RS0110040.
- 8-methyl-3-oxo-decanoyl-ACP + H+ + NADPH <=> 8-methyl-3-hydroxy-decanoyl-ACP + NADP+ in the cytosol. 8-methyl-3-oxo-decanoyl-ACPNADP+ oxidoreductase (EC 1.1.1.100), encoded by A1QA_RS0109325 or A1QA_RS0103975.
- 8-methyl-3-hydroxy-decanoyl-ACP => 8-methyl-trans-dec-2-enoyl-ACP + H2O in the cytosol. 8-methyl-3-hydroxy-decanoyl-ACP hydro-lyase (EC 4.2.1.59), no gene assigned.
- 8-methyl-trans-dec-2-enoyl-ACP + H+ + NADH => 8-methyl-decanoyl-ACP + NAD+ in the cytosol. 8-methyl-trans-dec-2-enoyl-ACPNAD+ oxidoreductase (A-specific) (EC 1.3.1.9), encoded by A1QA_RS0108195.
- 8-methyl-decanoyl-ACP + H+ + Malonyl-[acyl-carrier protein] => 10-methyl-3-oxo-dodecanoyl-ACP + acyl carrier protein + CO2 in the cytosol. 8-methyl-decanoyl-ACPmalonyl-[acyl-carrier-protein] C-acyltransferase (decarboxylating) (EC 2.3.1.41), encoded by unknown gene and A1QA_RS0110040.
- 10-methyl-3-oxo-dodecanoyl-ACP + H+ + NADPH <=> 10-methyl-3-hydroxy-dodecanoyl-ACP + NADP+ in the cytosol. 10-methyl-3-oxo-dodecanoyl-ACPNADP+ oxidoreductase (EC 1.1.1.100), encoded by A1QA_RS0109325 or A1QA_RS0103975.
- 10-methyl-3-hydroxy-dodecanoyl-ACP => 10-methyl-trans-dodec-2-enoyl-ACP + H2O in the cytosol. 10-methyl-3-hydroxy-dodecanoyl-ACP hydro-lyase (EC 4.2.1.59), no gene assigned.
- 10-methyl-trans-dodec-2-enoyl-ACP + H+ + NADH => 10-methyl-dodecanoyl-ACP + NAD+ in the cytosol. 10-methyl-trans-dodec-2-enoyl-ACPNAD+ oxidoreductase (A-specific) (EC 1.3.1.9), encoded by A1QA_RS0108195.
- 10-methyl-dodecanoyl-ACP + H+ + Malonyl-[acyl-carrier protein] => 12-methyl-3-oxo-tetra-decanoyl-ACP + acyl carrier protein + CO2 in the cytosol. 10-methyl-dodecanoyl-ACPmalonyl-[acyl-carrier-protein] C-acyltransferase (decarboxylating) (EC 2.3.1.41), encoded by unknown gene and A1QA_RS0110040.
- 12-methyl-3-oxo-tetra-decanoyl-ACP + H+ + NADPH <=> 12-methyl-3-hydroxy-tetra-decanoyl-ACP + NADP+ in the cytosol. 12-methyl-3-oxo-tetra-decanoyl-ACPNADP+ oxidoreductase (EC 1.1.1.100), encoded by A1QA_RS0103975 or A1QA_RS0109325.
- 12-methyl-3-hydroxy-tetra-decanoyl-ACP => 12-methyl-trans-tetra-dec-2-enoyl-ACP + H2O in the cytosol. 12-methyl-3-hydroxy-tetra-decanoyl-ACP hydro-lyase (EC 4.2.1.59), no gene assigned.
- 12-methyl-trans-tetra-dec-2-enoyl-ACP + H+ + NADH => 12-methyl-tetra-decanoyl-ACP + NAD+ in the cytosol. 12-methyl-trans-tetra-dec-2-enoyl-ACPNAD+ oxidoreductase (A-specific) (EC 1.3.1.9), encoded by A1QA_RS0108195.
- 12-methyl-tetra-decanoyl-ACP + H+ + Malonyl-[acyl-carrier protein] => 14-methyl-3-oxo-hexa-decanoyl-ACP + acyl carrier protein + CO2 in the cytosol. 12-methyl-tetra-decanoyl-ACPmalonyl-[acyl-carrier-protein] C-acyltransferase (decarboxylating) (EC 2.3.1.41), encoded by unknown gene and A1QA_RS0110040.
- 14-methyl-3-oxo-hexa-decanoyl-ACP + H+ + NADPH <=> 14-methyl-3-hydroxy-hexa-decanoyl-ACP + NADP+ in the cytosol. 14-methyl-3-oxo-hexa-decanoyl-ACPNADP+ oxidoreductase (EC 1.1.1.100), encoded by A1QA_RS0109325 or A1QA_RS0103975.
- 14-methyl-3-hydroxy-hexa-decanoyl-ACP => 14-methyl-trans-hexa-dec-2-enoyl-ACP + H2O in the cytosol. 14-methyl-3-hydroxy-hexa-decanoyl-ACP hydro-lyase (EC 4.2.1.59), no gene assigned.
- 14-methyl-trans-hexa-dec-2-enoyl-ACP + H+ + NADH => 14-methyl-hexa-decanoyl-ACP + NAD+ in the cytosol. 14-methyl-trans-hexa-dec-2-enoyl-ACPNAD+ oxidoreductase (A-specific) (EC 1.3.1.9), encoded by A1QA_RS0108195.
- H+ + NADH + trans-Dec-2-enoyl-[acyl-carrier protein] => Decanoyl-ACP (n-C10:0ACP) + NAD+ in the cytosol. enoyl-[acyl-carrier-protein] reductase (NADH) (n-C10:0) (EC 1.3.1.9), encoded by A1QA_RS0108195.
- Decanoyl-ACP (n-C10:0ACP) + H+ + Malonyl-[acyl-carrier protein] => 3-Oxododecanoyl-[acyl-carrier protein] + acyl carrier protein + CO2 in the cytosol. 3-oxoacyl-[acyl-carrier-protein] synthase (n-C12:0) (EC 2.3.1.41), encoded by unknown gene and A1QA_RS0110040.
- 3-Oxododecanoyl-[acyl-carrier protein] + H+ + NADPH <=> (R)-3-Hydroxydodecanoyl-[acyl-carrier protein] + NADP+ in the cytosol. 3-oxoacyl-[acyl-carrier-protein] reductase (n-C12:0) (EC 1.1.1.100), encoded by A1QA_RS0109325 or A1QA_RS0103975.
- 10-methyl-trans-undec-2-enoyl-ACP + H+ + NADH => 10-methyl-undecanoyl-ACP + NAD+ in the cytosol. 10-methyl-trans-undec-2-enoyl-ACPNAD+ oxidoreductase (A-specific) (EC 1.3.1.9), encoded by A1QA_RS0108195.
- 10-methyl-undecanoyl-ACP + H+ + Malonyl-[acyl-carrier protein] => 12-methyl-3-oxo-tridecanoyl-ACP + acyl carrier protein + CO2 in the cytosol. 10-methyl-undecanoyl-ACPmalonyl-[acyl-carrier-protein] C-acyltransferase (decarboxylating) (EC 2.3.1.41), encoded by unknown gene and A1QA_RS0110040.
- 12-methyl-3-oxo-tridecanoyl-ACP + H+ + NADPH <=> 12-methyl-3-hydroxy-tridecanoyl-ACP + NADP+ in the cytosol. 12-methyl-3-oxo-tridecanoyl-ACPNADP+ oxidoreductase (EC 1.1.1.100), encoded by A1QA_RS0103975 or A1QA_RS0109325.
- H+ + NADH + trans-Dodec-2-enoyl-[acyl-carrier protein] => Dodecanoyl-ACP (n-C12:0ACP) + NAD+ in the cytosol. enoyl-[acyl-carrier-protein] reductase (NADH) (n-C12:0) (EC 1.3.1.9), encoded by A1QA_RS0108195.
- Dodecanoyl-ACP (n-C12:0ACP) + H+ + Malonyl-[acyl-carrier protein] => 3-Oxotetradecanoyl-[acyl-carrier protein] + acyl carrier protein + CO2 in the cytosol. 3-oxoacyl-[acyl-carrier-protein] synthase (n-C14:0) (EC 2.3.1.41), encoded by unknown gene and A1QA_RS0110040.
- 3-Oxotetradecanoyl-[acyl-carrier protein] + H+ + NADPH <=> (R)-3-Hydroxytetradecanoyl-[acyl-carrier protein] + NADP+ in the cytosol. 3-oxoacyl-[acyl-carrier-protein] reductase (n-C14:0) (EC 1.1.1.100), encoded by A1QA_RS0103975 or A1QA_RS0109325.
- 12-methyl-trans-tridec-2-enoyl-ACP + H+ + NADH => 12-methyl-tridecanoyl-ACP + NAD+ in the cytosol. 12-methyl-trans-tridec-2-enoyl-ACPNAD+ oxidoreductase (A-specific) (EC 1.3.1.9), encoded by A1QA_RS0108195.
- 12-methyl-tridecanoyl-ACP + H+ + Malonyl-[acyl-carrier protein] => 14-methyl-3-oxo-pentadecanoyl-ACP + acyl carrier protein + CO2 in the cytosol. 12-methyl-tridecanoyl-ACPmalonyl-[acyl-carrier-protein] C-acyltransferase (decarboxylating) (EC 2.3.1.41), encoded by A1QA_RS0110040 and unknown gene.
- 14-methyl-3-oxo-pentadecanoyl-ACP + H+ + NADPH <=> 14-methyl-3-hydroxy-pentadecanoyl-ACP + NADP+ in the cytosol. 14-methyl-3-oxo-pentadecanoyl-ACPNADP+ oxidoreductase (EC 1.1.1.100), encoded by A1QA_RS0103975 or A1QA_RS0109325.
- H+ + NADH + trans-Tetradec-2-enoyl-[acyl-carrier protein] => Myristoyl-ACP (n-C14:0ACP) + NAD+ in the cytosol. enoyl-[acyl-carrier-protein] reductase (NADH) (n-C14:0) (EC 1.3.1.9), encoded by A1QA_RS0108195.
- H+ + Malonyl-[acyl-carrier protein] + Myristoyl-ACP (n-C14:0ACP) => 3-Oxohexadecanoyl-[acyl-carrier protein] + acyl carrier protein + CO2 in the cytosol. 3-oxoacyl-[acyl-carrier-protein] synthase (n-C16:0) (EC 2.3.1.41), encoded by unknown gene and A1QA_RS0110040.
- 3-Oxohexadecanoyl-[acyl-carrier protein] + H+ + NADPH <=> R-3-hydroxypalmitoyl-[acyl-carrier protein] + NADP+ in the cytosol. 3-oxoacyl-[acyl-carrier-protein] reductase (n-C16:0) (EC 1.1.1.100), encoded by A1QA_RS0109325 or A1QA_RS0103975.
- 14-methyl-trans-pentadec-2-enoyl-ACP + H+ + NADH => 14-methyl-pentadecanoyl-ACP + NAD+ in the cytosol. 14-methyl-trans-pentadec-2-enoyl-ACPNAD+ oxidoreductase (A-specific) (EC 1.3.1.9), encoded by A1QA_RS0108195.
- H+ + NADH + trans-Hexadec-2-enoyl-[acyl-carrier protein] => NAD+ + Palmitoyl-ACP (n-C16:0ACP) in the cytosol. enoyl-[acyl-carrier-protein] reductase (NADH) (n-C16:0) (EC 1.3.1.9), encoded by A1QA_RS0108195.
- H+ + Malonyl-[acyl-carrier protein] + Palmitoyl-ACP (n-C16:0ACP) => 3-Oxooctadecanoyl-[acyl-carrier protein] + acyl carrier protein + CO2 in the cytosol. 3-oxoacyl-[acyl-carrier-protein] synthase (n-C18:0) (EC 2.3.1.41), encoded by unknown gene and A1QA_RS0110040.
- 3-Oxooctadecanoyl-[acyl-carrier protein] + H+ + NADPH <=> (R)-3-Hydroxyoctadecanoyl-[acyl-carrier protein] + NADP+ in the cytosol. 3-oxoacyl-[acyl-carrier-protein] reductase (n-C18:0) (EC 1.1.1.100), encoded by A1QA_RS0103975 or A1QA_RS0109325.
- H+ + NADH + trans-octadec-2-enoyl-[acyl-carrier protein] => NAD+ + Octadecanoyl-ACP (n-C18:0ACP) in the cytosol. enoyl-[acyl-carrier-protein] reductase (NADH) (n-C18:0) (EC 1.3.1.9), encoded by A1QA_RS0108195.
- But-2-enoyl-[acyl-carrier protein] + H+ + NADH => Butyryl-ACP (n-C4:0ACP) + NAD+ in the cytosol. enoyl-[acyl-carrier-protein] reductase (NADH) (n-C4:0) (EC 1.3.1.9), encoded by A1QA_RS0108195.
- Butyryl-ACP (n-C4:0ACP) + H+ + Malonyl-[acyl-carrier protein] => 3-Oxohexanoyl-[acyl-carrier protein] + acyl carrier protein + CO2 in the cytosol. 3-oxoacyl-[acyl-carrier-protein] synthase (n-C6:0) (EC 2.3.1.41), encoded by A1QA_RS0110040 and unknown gene.
- 3-Oxohexanoyl-[acyl-carrier protein] + H+ + NADPH <=> (R)-3-Hydroxyhexanoyl-[acyl-carrier protein] + NADP+ in the cytosol. 3-oxoacyl-[acyl-carrier-protein] reductase (n-C6:0) (EC 1.1.1.100), encoded by A1QA_RS0103975 or A1QA_RS0109325.
- 4-methyl-trans-pent-2-enoyl-ACP + H+ + NADH => 4-methyl-pentanoyl-ACP + NAD+ in the cytosol. 4-methyl-trans-pent-2-enoyl-ACPNAD+ oxidoreductase (A-specific) (EC 1.3.1.9), encoded by A1QA_RS0108195.
- 4-methyl-pentanoyl-ACP + H+ + Malonyl-[acyl-carrier protein] => 6-methyl-3-oxo-heptanoyl-ACP + acyl carrier protein + CO2 in the cytosol. 4-methyl-pentanoyl-ACPmalonyl-[acyl-carrier-protein] C-acyltransferase (decarboxylating) (EC 2.3.1.41), encoded by A1QA_RS0110040 and unknown gene.
- 6-methyl-3-oxo-heptanoyl-ACP + H+ + NADPH <=> 6-methyl-3-hydroxy-heptanoyl-ACP + NADP+ in the cytosol. 6-methyl-3-oxo-heptanoyl-ACPNADP+ oxidoreductase (EC 1.1.1.100), encoded by A1QA_RS0103975 or A1QA_RS0109325.
- H+ + NADH + trans-Hex-2-enoyl-[acyl-carrier protein] => Hexanoyl-ACP (n-C6:0ACP) + NAD+ in the cytosol. enoyl-[acyl-carrier-protein] reductase (NADH) (n-C6:0) (EC 1.3.1.9), encoded by A1QA_RS0108195.
- H+ + Hexanoyl-ACP (n-C6:0ACP) + Malonyl-[acyl-carrier protein] => 3-Oxooctanoyl-[acyl-carrier protein] + acyl carrier protein + CO2 in the cytosol. 3-oxoacyl-[acyl-carrier-protein] synthase (n-C8:0) (EC 2.3.1.41), encoded by unknown gene and A1QA_RS0110040.
- 3-Oxooctanoyl-[acyl-carrier protein] + H+ + NADPH <=> (R)-3-Hydroxyoctanoyl-[acyl-carrier protein] + NADP+ in the cytosol. 3-oxoacyl-[acyl-carrier-protein] reductase (n-C8:0) (EC 1.1.1.100), encoded by A1QA_RS0103975 or A1QA_RS0109325.
- 6-methyl-trans-hept-2-enoyl-ACP + H+ + NADH => 6-methyl-heptanoyl-ACP + NAD+ in the cytosol. 6-methyl-trans-hept-2-enoyl-ACPNAD+ oxidoreductase (A-specific) (EC 1.3.1.9), encoded by A1QA_RS0108195.
- 6-methyl-heptanoyl-ACP + H+ + Malonyl-[acyl-carrier protein] => 8-methyl-3-oxo-nonanoyl-ACP + acyl carrier protein + CO2 in the cytosol. 6-methyl-heptanoyl-ACPmalonyl-[acyl-carrier-protein] C-acyltransferase (decarboxylating) (EC 2.3.1.41), encoded by A1QA_RS0110040 and unknown gene.
- 8-methyl-3-oxo-nonanoyl-ACP + H+ + NADPH <=> 8-methyl-3-hydroxy-nonanoyl-ACP + NADP+ in the cytosol. 8-methyl-3-oxo-nonanoyl-ACPNADP+ oxidoreductase (EC 1.1.1.100), encoded by A1QA_RS0103975 or A1QA_RS0109325.
- H+ + NADH + trans-Oct-2-enoyl-[acyl-carrier protein] => NAD+ + Octanoyl-ACP (n-C8:0ACP) in the cytosol. enoyl-[acyl-carrier-protein] reductase (NADH) (n-C8:0) (EC 1.3.1.9), encoded by A1QA_RS0108195.
- H+ + Malonyl-[acyl-carrier protein] + Octanoyl-ACP (n-C8:0ACP) => 3-Oxodecanoyl-[acyl-carrier protein] + acyl carrier protein + CO2 in the cytosol. 3-oxoacyl-[acyl-carrier-protein] synthase (n-C10:0) (EC 2.3.1.41), encoded by unknown gene and A1QA_RS0110040.
- 3-Oxodecanoyl-[acyl-carrier protein] + H+ + NADPH <=> (R)-3-Hydroxydecanoyl-[acyl-carrier protein] + NADP+ in the cytosol. 3-oxoacyl-[acyl-carrier-protein] reductase (n-C10:0) (EC 1.1.1.100), encoded by A1QA_RS0109325 or A1QA_RS0103975.
- 8-methyl-trans-non-2-enoyl-ACP + H+ + NADH => 8-methyl-nonanoyl-ACP + NAD+ in the cytosol. 8-methyl-trans-non-2-enoyl-ACPNAD+ oxidoreductase (A-specific) (EC 1.3.1.9), encoded by A1QA_RS0108195.
- 8-methyl-nonanoyl-ACP + H+ + Malonyl-[acyl-carrier protein] => 10-methyl-3-oxo-undecanoyl-ACP + acyl carrier protein + CO2 in the cytosol. 8-methyl-nonanoyl-ACPmalonyl-[acyl-carrier-protein] C-acyltransferase (decarboxylating) (EC 2.3.1.41), encoded by A1QA_RS0110040 and unknown gene.
- 10-methyl-3-oxo-undecanoyl-ACP + H+ + NADPH <=> 10-methyl-3-hydroxy-undecanoyl-ACP + NADP+ in the cytosol. 10-methyl-3-oxo-undecanoyl-ACPNADP+ oxidoreductase (EC 1.1.1.100), encoded by A1QA_RS0109325 or A1QA_RS0103975.
- (S)-3-hydroxybutanoyl-CoA(4-) <=> crotonoyl-CoA(4-) + H2O in the cytosol. 3-hydroxyacyl-CoA dehydratase (3-hydroxybutanoyl-CoA) (EC 4.2.1.17), encoded by A1QA_RS0109335 or A1QA_RS14220 or A1QA_RS0111565.
- 2-Methylprop-2-enoyl-CoA + H2O => (S)-3-Hydroxyisobutyryl-CoA in the cytosol. 3-hydroxyacyl-CoA dehydratase (3-hydroxyisobutyryl-CoA) (EC 4.2.1.17), encoded by A1QA_RS14220 or A1QA_RS0109335 or A1QA_RS0111565.
- (S)-3-Hydroxyoctanoyl-CoA <=> H2O + trans-Oct-2-enoyl-CoA in the cytosol. 3-hydroxyacyl-CoA dehydratase (3-hydroxyoctanoyl-CoA) (EC 4.2.1.17), encoded by A1QA_RS0111565 or A1QA_RS14220 or A1QA_RS0109335.
- (S)-3-Hydroxydecanoyl-CoA <=> trans-Dec-2-enoyl-CoA + H2O in the cytosol. 3-hydroxyacyl-CoA dehydratase (3-hydroxydecanoyl-CoA) (EC 4.2.1.17), encoded by A1QA_RS0109335 or A1QA_RS14220 or A1QA_RS0111565.
- (S)-3-Hydroxydodecanoyl-CoA <=> trans-Dodec-2-enoyl-CoA + H2O in the cytosol. 3-hydroxyacyl-CoA dehydratase (3-hydroxydodecanoyl-CoA) (EC 4.2.1.17), encoded by A1QA_RS0111565 or A1QA_RS0109335 or A1QA_RS14220.
- (S)-3-Hydroxytetradecanoyl-CoA <=> H2O + trans-Tetradec-2-enoyl-CoA in the cytosol. 3-hydroxyacyl-CoA dehydratase (3-hydroxytetradecanoyl-CoA) (EC 4.2.1.17), encoded by A1QA_RS0111565 or A1QA_RS0109335 or A1QA_RS14220.
- (S)-3-Hydroxyhexadecanoyl-CoA <=> H2O + trans-Hexadec-2-enoyl-CoA in the cytosol. 3-hydroxyacyl-CoA dehydratase (3-hydroxyhexadecanoyl-CoA) (EC 4.2.1.17), encoded by A1QA_RS0111565 or A1QA_RS0109335 or A1QA_RS14220.
- 2-methylcrotonoyl-CoA(4-) + H2O <=> (2S,3S)-3-hydroxy-2-methylbutanoyl-CoA(4-) in the cytosol. 2-Methylprop-2-enoyl-CoA (2-Methylbut-2-enoyl-CoA) (EC 4.2.1.17), encoded by A1QA_RS14220 or A1QA_RS0109335 or A1QA_RS0111565.
- ATP + CoA + tetradecanoate (n-C14:0) => AMP + Diphosphate + Tetradecanoyl-CoA (n-C14:0CoA) in the cytosol. Fatty-Acid- Coenzyme A Ligase (Tetradecanoate) (EC 6.2.1.3), encoded by A1QA_RS0112675 or A1QA_RS12870 or A1QA_RS15510 or A1QA_RS0112670.
- ATP + CoA + Hexadecanoate (n-C16:0) => AMP + Palmitoyl-CoA (n-C16:0CoA) + Diphosphate in the cytosol. C160 Fatty Acid Activation (EC 6.2.1.3), encoded by A1QA_RS0112675 or A1QA_RS12870 or A1QA_RS15510 or A1QA_RS0112670.
- ATP + CoA + Hexadecenoate (n-C16:1) <=> AMP + Hexadecenoyl-CoA (n-C16:1CoA) + Diphosphate in the cytosol. Fatty-Acid- Coenzyme A Ligase (Hexadecenoate), encoded by A1QA_RS0112675 or A1QA_RS0112670 or A1QA_RS15510 or A1QA_RS12870.
- ATP + CoA + octadecanoate (n-C18:0) => AMP + Diphosphate + Stearoyl-CoA (n-C18:0CoA) in the cytosol. C180 Fatty Acid Activation (EC 6.2.1.3), encoded by A1QA_RS15510 or A1QA_RS0112670 or A1QA_RS12870 or A1QA_RS0112675.
- ATP + CoA + octadecenoate (n-C18:1) => AMP + Octadecenoyl-CoA (n-C18:1CoA) + Diphosphate in the cytosol. C181 Fatty Acid Activation (EC 6.2.1.3), encoded by A1QA_RS15510 or A1QA_RS0112670 or A1QA_RS12870 or A1QA_RS0112675.
- ATP + CoA + Fatty acid (Anteiso-C15:0) <=> fa4coa,Anteiso-C15:0 CoA Anteisopentadecanoyl-CoA + AMP + Diphosphate in the cytosol. fatty-acid--CoA ligase (ANTEISO15) (EC 6.2.1.3), encoded by A1QA_RS0112675 or A1QA_RS12870 or A1QA_RS0112670 or A1QA_RS15510.
- ATP + CoA + Fatty acid (Anteiso-C17:0) <=> fa12coa,Anteiso-C17:0 CoA Anteisoheptadecanoyl-CoA + AMP + Diphosphate in the cytosol. fatty-acid--CoA ligase (ANTEISO17) (EC 6.2.1.3), encoded by A1QA_RS0112675 or A1QA_RS12870 or A1QA_RS15510 or A1QA_RS0112670.
- ATP + CoA + Fatty acid (Iso-C14:0) <=> AMP + fa1coa,Iso-C14:0 CoA Isotetradecanoyl-CoA + Diphosphate in the cytosol. fatty-acid--CoA ligase (ISO14) (EC 6.2.1.3), encoded by A1QA_RS12870 or A1QA_RS0112670 or A1QA_RS15510 or A1QA_RS0112675.
- ATP + CoA + Fatty acid (Iso-C15:0) <=> AMP + fa3coa,Iso-C15:0 CoA Isopentadecanoyl-CoA + Diphosphate in the cytosol. fatty-acid--CoA ligase (ISO15) (EC 6.2.1.3), encoded by A1QA_RS0112675 or A1QA_RS12870 or A1QA_RS15510 or A1QA_RS0112670.
- ATP + CoA + Fatty acid (iso-C16:0) <=> AMP + fa6coa,Iso-C16:0 CoA Isohexadecanoyl-CoA + Diphosphate in the cytosol. fatty-acid--CoA ligase (ISO16) (EC 6.2.1.3), encoded by A1QA_RS0112675 or A1QA_RS12870 or A1QA_RS15510 or A1QA_RS0112670.
- ATP + CoA + Fatty acid (Iso-C17:0) <=> AMP + fa11coa, Iso-C17:0 CoA Isoheptadecanoyl-CoA + Diphosphate in the cytosol. fatty-acid--CoA ligase (ISO17) (EC 6.2.1.3), encoded by A1QA_RS0112675 or A1QA_RS15510 or A1QA_RS0112670 or A1QA_RS12870.
- Acetyl-ACP + H+ + Malonyl-[acyl-carrier protein] => acyl carrier protein + Acetoacetyl-ACP + CO2 in the cytosol. beta-ketoacyl-ACP synthase (EC 2.3.1.41), encoded by unknown gene and A1QA_RS0110040.
- Acetoacetyl-ACP + H+ + NADPH <=> (3R)-3-Hydroxyacyl-[acyl-carrier protein] + NADP+ in the cytosol. 3-oxoacyl-[acyl-carrier-protein] reductase (n-C4:0) (EC 1.1.1.100), encoded by A1QA_RS0109325 or A1QA_RS0103975.